Pentose and glucuronate interconversion in Acidipila rosea

Class: Carbohydrate metabolism. Proteins placed by automatic annotation (unreviewed entries).

Member: glucuronate isomerase (EC 5.3.1.12). Genes: uxaC (C7378_1420, A0A4R1L6J4)
  aldehydo-D-galacturonate = keto-D-tagaturonate [RHEA:27702]
  D-glucuronate = D-fructuronate [RHEA:13049]
